Urate degradation in Nyssa sinensis

Class: Purine metabolism. Proteins placed by automatic annotation (unreviewed entries).

Sub-pathway: (S)-allantoin from urate
Step 1 of 3: factor independent urate hydroxylase (EC 1.7.3.3). Genes: F0562_032151 (A0A5J5AWE7)
  urate + O2 + H2O = 5-hydroxyisourate + H2O2 [RHEA:21368]
